Phosphatidylethanolamine biosynthesis in Colletotrichum orchidophilum

Class: Phospholipid metabolism. Proteins placed by automatic annotation (unreviewed entries).

Sub-pathway: phosphatidylethanolamine from CDP-diacylglycerol
Step 1 of 2: CDP-diacylglycerol--serine O-phosphatidyltransferase (EC 2.7.8.8). Genes: CORC01_00220 (A0A1G4BSJ6)
  a CDP-1,2-diacyl-sn-glycerol + L-serine = a 1,2-diacyl-sn-glycero-3-phospho-L-serine + CMP + H(+) [RHEA:16913]
Step 2 of 2: phosphatidylserine decarboxylase (EC 4.1.1.65). Genes: PSD2 (CORC01_09422, A0A1G4B1M7), PSD1 (CORC01_07316, A0A1G4B7L3)
  a 1,2-diacyl-sn-glycero-3-phospho-L-serine + H(+) = a 1,2-diacyl-sn-glycero-3-phosphoethanolamine + CO2 [RHEA:20828]

Not placed at a step:
Other members. Genes: CORC01_07137 (A0A1G4B8C4)
